Pathway: Homologous recombination - Corynebacterium glyciniphilum
KEGG pathway cgy03440
Organism: Corynebacterium glyciniphilum (Prokaryotes > Bacteria > Actinomycetota > Corynebacterium)
Derived from the reference map by orthology, which does not show that the pathway is active here.
Class: Genetic Information Processing > Replication and repair

[Genes]
ssb2 (CGLY_11710): Single-stranded DNA-binding protein [K03111]
ssb (CGLY_15935): Single-stranded DNA-binding protein [K03111]
recF (CGLY_00015): DNA replication and repair protein RecF [K03629]
recO (CGLY_10240): DNA repair protein [K03584]
recR (CGLY_02500): Recombination protein RecR [K06187]
recA (CGLY_07820): Protein RecA [K03553]
polA (CGLY_09405): DNA polymerase I [K02335; EC 2.7.7.7]
ruvA (CGLY_08155): Holliday junction ATP-dependent DNA helicase RuvA [K03550]
ruvB (CGLY_08160): Holliday junction ATP-dependent DNA helicase RuvB [K03551; EC 5.6.2.4]
ruvC (CGLY_08150): Crossover junction endodeoxyribonuclease RuvC [K01159; EC 3.1.21.10]
recG (CGLY_07165): ATP-dependent DNA helicase [K03655; EC 5.6.2.4]
CGLY_14875: Putative transcriptional regulator, IclR-family [K03655; EC 5.6.2.4]
CGLY_16005: ATP-dependent DNA helicase [K03655; EC 5.6.2.4]
dnaE1 (CGLY_09590): DNA polymerase III subunit alpha [K02337; EC 2.7.7.7]
dnaN (CGLY_00010): DNA polymerase III, subunit beta [K02338; EC 2.7.7.7]
dnaX (CGLY_02490): DNA polymerase III, gamma and tau subunits [K02343; EC 2.7.7.7]
holA (CGLY_11360): DNA polymerase III subunit delta [K02340; EC 2.7.7.7]
holB (CGLY_02885): DNA polymerase III, subunit delta [K02341; EC 2.7.7.7]
CGLY_02570: DNA polymerase III, epsilon subunit [K02342; EC 2.7.7.7]
dnaQ2 (CGLY_06820): Putative DNA polymerase III subunit epsilon [K02342; EC 2.7.7.7]
CGLY_07070: DNA polymerase III subunit epsilon [K02342; EC 2.7.7.7]
CGLY_09845: Hypothetical protein [K02342; EC 2.7.7.7]
priA (CGLY_08370): Putative primosomal protein N' [K04066; EC 5.6.2.4]
